Organism: Williamsia sterculiae. Proteins placed by automatic annotation (unreviewed entries).

Sub-pathway: L-seryl-tRNA(Sec) from L-serine and tRNA(Sec)
Step 1 of 1: serine--tRNA ligase (EC 6.1.1.11). Genes: serS (SAMN05445060_3722, A0A1N7H944)
  tRNA(Sec) + L-serine + ATP = L-seryl-tRNA(Sec) + AMP + diphosphate + H(+) [RHEA:42580]
  tRNA(Ser) + L-serine + ATP = L-seryl-tRNA(Ser) + AMP + diphosphate + H(+) [RHEA:12292]

Pathway: selenocysteinyl-tRNA(Sec) biosynthesis (aminoacyl-trna biosynthesis) in Williamsia sterculiae.
